RNA processing > organelle machinery > pre-mRNA splicing > plastidial RNA splicing > splicing factor (CFM3)
Quercus lobata, MapMan bin assignment (PLAZA 5.0)

Identifier: 16.11.4.1.3
Parent bin: RNA processing > organelle machinery > pre-mRNA splicing > plastidial RNA splicing

Genes assigned to this bin (1):
- CFM3A (CRM family member 3A)
